EMBL GEMs Vibrio tubiashii ATCC 19109: Vitamins and Cofactor Biosynthesis
Organism: Vibrio tubiashii ATCC 19109
4 reactions and 2 genes.
The model file names no subsystems; reactions are grouped by the subsystem or pathway that their identifiers have in BiGG, VMH, KEGG or MetaCyc, so a group may be only a fragment of its pathway.

reaction | equation | compartment | EC | gene rule | PMID
ACPS: Acyl Carrier Protein Synthase | CoA + H2O => 2 H+ + Pantetheine 4'-phosphate + Adenosine 3',5'-bisphosphate | cytosol | 3.6.1.- | IX91_RS08670 [WP_004746171_1] | -
HMPK2: Hydroxymethylpyrimidine kinase (CTP) | 4-Amino-5-hydroxymethyl-2-methylpyrimidine + CTP => 4-Amino-2-methyl-5-phosphomethylpyrimidine + CDP + H+ | cytosol | - | thiD [WP_004749161_1] | -
HMPK3: Hydroxymethylpyrimidine kinase (UTP) | 4-Amino-5-hydroxymethyl-2-methylpyrimidine + UTP => 4-Amino-2-methyl-5-phosphomethylpyrimidine + H+ + UDP | cytosol | - | thiD [WP_004749161_1] | -
HMPK4: Hydroxymethylpyrimidine kinase (GTP) | 4-Amino-5-hydroxymethyl-2-methylpyrimidine + GTP => 4-Amino-2-methyl-5-phosphomethylpyrimidine + GDP + H+ | cytosol | - | thiD [WP_004749161_1] | -